Ascorbate and aldarate metabolism - Antarctobacter heliothermus
KEGG pathway aht00053
Organism: Antarctobacter heliothermus (Prokaryotes > Bacteria > Alphaproteobacteria > Antarctobacter)
Genes are placed on KEGG's reference pathway by orthology. The organism may not use every step.
Class: Metabolism > Carbohydrate metabolism

UDP-GlcA/GalA biosynthesis, UDP-Glc => UDP-GlcA => UDP-GalA (module M00999, complete in this genome):
1. UDP-glucose => UDP-glucuronate. UDP-glucose + H2O + 2 NAD+ <=> UDP-glucuronate + 2 NADH + 2 H+ (R00286, EC 1.1.1.22). Catalysed by UDPglucose 6-dehydrogenase: rkpK (ANTHELSMS3_00891).
2. UDP-glucuronate <=> UDP-D-galacturonate (R01385, EC 5.1.3.6). Catalysed by UDP-glucuronate 4-epimerase: ANTHELSMS3_00554, ANTHELSMS3_04970, galE1 (ANTHELSMS3_01096).

Further reactions:
* L-Gulonate <=> L-Gulono-1,4-lactone. L-Gulono-1,4-lactone + H2O <=> L-Gulonate (R02933, EC 3.1.1.17). Catalysed by gluconolactonase: gnl (ANTHELSMS3_00028).
* L-Xylulose 5-phosphate => L-Ribulose 5-phosphate. L-Ribulose 5-phosphate <=> L-Xylulose 5-phosphate (R03244, EC 5.1.3.22). Catalysed by L-ribulose-5-phosphate 3-epimerase: ANTHELSMS3_04963.
* L-Ribulose 5-phosphate <=> D-Xylulose 5-phosphate (R05850, EC 5.1.3.4). Catalysed by L-ribulose-5-phosphate 4-epimerase: ANTHELSMS3_04793.
* L-Galactose => L-Galactono-1,4-lactone. L-Galactose + NAD+ <=> L-Galactono-1,4-lactone + NADH + H+ (R07675, EC 1.1.1.122). Catalysed by D-threo-aldose 1-dehydrogenase: pld1 (ANTHELSMS3_00624), fdh (ANTHELSMS3_00325).
* D-Glucuronolactone <=> D-Glucarate. D-Glucuronolactone + NAD+ + 2 H2O <=> D-Glucarate + NADH + H+ (R02957, EC 1.2.1.3). Catalysed by aldehyde dehydrogenase (NAD+): ANTHELSMS3_02054, ANTHELSMS3_00180, ANTHELSMS3_04585.
* D-Glucarate <=> 5-Dehydro-4-deoxy-D-glucarate. D-Glucarate <=> 5-Dehydro-4-deoxy-D-glucarate + H2O (R02752, EC 4.2.1.40). Catalysed by glucarate dehydratase: gudD (ANTHELSMS3_01908).
* 5-Dehydro-4-deoxy-D-glucarate <=> 2,5-Dioxopentanoate. 5-Dehydro-4-deoxy-D-glucarate <=> 2,5-Dioxopentanoate + H2O + CO2 (R02279, EC 4.2.1.41). Catalysed by 5-dehydro-4-deoxyglucarate dehydratase: ANTHELSMS3_04497.
* 2,5-Dioxopentanoate <=> 2-Oxoglutarate. 2,5-Dioxopentanoate + NADP+ + H2O <=> 2-Oxoglutarate + NADPH + H+ (R00264, EC 1.2.1.26, 1.2.1.3). Catalysed by aldehyde dehydrogenase (NAD+): ANTHELSMS3_02054, ANTHELSMS3_00180, ANTHELSMS3_04585; 2,5-dioxopentanoate dehydrogenase: ANTHELSMS3_04495, ANTHELSMS3_02479, gabD (ANTHELSMS3_03459).
* D-Glucarate <=> 2-Dehydro-3-deoxy-D-glucarate. D-Glucarate <=> 2-Dehydro-3-deoxy-D-glucarate + H2O (R08056, EC 4.2.1.40). Catalysed by glucarate dehydratase: gudD.
* 2-Dehydro-3-deoxy-L-arabinonate <=> 2,5-Dioxopentanoate. 2-Dehydro-3-deoxy-L-arabinonate <=> 2,5-Dioxopentanoate + H2O (R02278, EC 4.2.1.43). Catalysed by 2-keto-3-deoxy-L-arabinonate dehydratase: ANTHELSMS3_03458.
* D-Galacturonate => D-Galactaro-1,5-lactone. D-Galacturonate + NAD+ <=> D-Galactaro-1,5-lactone + NADH + H+ (R10841, EC 1.1.1.203). Catalysed by uronate dehydrogenase: ANTHELSMS3_03560.
* D-Galactaro-1,4-lactone <=> 5-Dehydro-4-deoxy-D-glucarate (R10847, EC 5.5.1.27). Catalysed by D-galactarolactone cycloisomerase: ANTHELSMS3_02587.
* L-Arabinonate <=> 2-Dehydro-3-deoxy-L-arabinonate. L-Arabinonate <=> 2-Dehydro-3-deoxy-L-arabinonate + H2O (R02522, EC 4.2.1.25). Catalysed by L-arabonate dehydrase: ANTHELSMS3_03456.

Modules complete in this genome:
* UDP-GlcA/GalA biosynthesis, UDP-Glc => UDP-GlcA => UDP-GalA (M00999)
